Pathway: Fatty acid elongation - Saprolegnia parasitica
KEGG pathway spar00062
Organism: Saprolegnia parasitica (Eukaryotes > Protists > Stramenopiles > Oomycetes)
The steps and any description are KEGG's general ones. This genome's genes are matched to them by orthology.
Class: Metabolism > Lipid metabolism

Fatty acid elongation in mitochondria (module M00085, complete in this genome):
1. Acyl-CoA + Acetyl-CoA => 3-Oxoacyl-CoA. Acyl-CoA + Acetyl-CoA <=> CoA + 3-Oxoacyl-CoA (R00391, EC 2.3.1.16). Catalysed by acetyl-CoA acyltransferase 2: SPRG_15243; acetyl-CoA acyltransferase: SPRG_07368.
2. 3-Oxoacyl-CoA <=> (3S)-3-Hydroxyacyl-CoA. (3S)-3-Hydroxyacyl-CoA + NAD+ <=> 3-Oxoacyl-CoA + NADH + H+ (R01778, EC 1.1.1.211, 1.1.1.35). Catalysed by 3-hydroxyacyl-CoA dehydrogenase: SPRG_01616; enoyl-CoA hydratase / long-chain 3-hydroxyacyl-CoA dehydrogenase: SPRG_06557.
3. (3S)-3-Hydroxyacyl-CoA <=> trans-2,3-Dehydroacyl-CoA. (3S)-3-Hydroxyacyl-CoA <=> trans-2,3-Dehydroacyl-CoA + H2O (R02685, EC 4.2.1.17). Catalysed by enoyl-CoA hydratase: SPRG_06729; enoyl-CoA hydratase / long-chain 3-hydroxyacyl-CoA dehydrogenase: SPRG_06557.
4. trans-2,3-Dehydroacyl-CoA => Acyl-CoA. Acyl-CoA + NADP+ <=> trans-2,3-Dehydroacyl-CoA + NADPH + H+ (R07162, EC 1.3.1.38). Catalysed by mitochondrial enoyl-[acyl-carrier protein] reductase / trans-2-enoyl-CoA reductase: SPRG_15716.
5. From the substrate of step 1: Butanoyl-CoA + Acetyl-CoA => 3-Oxohexanoyl-CoA. Acetyl-CoA + Butanoyl-CoA <=> CoA + 3-Oxohexanoyl-CoA (R01177, EC 2.3.1.16). Catalysed by acetyl-CoA acyltransferase 2: SPRG_15243; acetyl-CoA acyltransferase: SPRG_07368.
6. 3-Oxohexanoyl-CoA <=> (S)-Hydroxyhexanoyl-CoA. (S)-Hydroxyhexanoyl-CoA + NAD+ <=> 3-Oxohexanoyl-CoA + NADH + H+ (R04748, EC 1.1.1.211, 1.1.1.35). Catalysed by 3-hydroxyacyl-CoA dehydrogenase: SPRG_01616; enoyl-CoA hydratase / long-chain 3-hydroxyacyl-CoA dehydrogenase: SPRG_06557.
7. (S)-Hydroxyhexanoyl-CoA <=> trans-Hex-2-enoyl-CoA. (S)-Hydroxyhexanoyl-CoA <=> trans-Hex-2-enoyl-CoA + H2O (R04749, EC 4.2.1.17). Catalysed by enoyl-CoA hydratase: SPRG_06729; enoyl-CoA hydratase / long-chain 3-hydroxyacyl-CoA dehydrogenase: SPRG_06557.
8. trans-Hex-2-enoyl-CoA => Hexanoyl-CoA. trans-Hex-2-enoyl-CoA + NADPH + H+ <=> Hexanoyl-CoA + NADP+ (R06985, EC 1.3.1.38). Catalysed by mitochondrial enoyl-[acyl-carrier protein] reductase / trans-2-enoyl-CoA reductase: SPRG_15716.
9. Hexanoyl-CoA + Acetyl-CoA => 3-Oxooctanoyl-CoA. Hexanoyl-CoA + Acetyl-CoA <=> CoA + 3-Oxooctanoyl-CoA (R04747, EC 2.3.1.16). Catalysed by acetyl-CoA acyltransferase 2: SPRG_15243; acetyl-CoA acyltransferase: SPRG_07368.
10. 3-Oxooctanoyl-CoA <=> (S)-3-Hydroxyoctanoyl-CoA. (S)-3-Hydroxyoctanoyl-CoA + NAD+ <=> 3-Oxooctanoyl-CoA + NADH + H+ (R04745, EC 1.1.1.211, 1.1.1.35). Catalysed by 3-hydroxyacyl-CoA dehydrogenase: SPRG_01616; enoyl-CoA hydratase / long-chain 3-hydroxyacyl-CoA dehydrogenase: SPRG_06557.
11. (S)-3-Hydroxyoctanoyl-CoA <=> trans-Oct-2-enoyl-CoA. (S)-3-Hydroxyoctanoyl-CoA <=> trans-Oct-2-enoyl-CoA + H2O (R04746, EC 4.2.1.17). Catalysed by enoyl-CoA hydratase: SPRG_06729; enoyl-CoA hydratase / long-chain 3-hydroxyacyl-CoA dehydrogenase: SPRG_06557.
12. trans-Oct-2-enoyl-CoA => Octanoyl-CoA. Octanoyl-CoA + NADP+ <=> trans-Oct-2-enoyl-CoA + NADPH + H+ (R03776, EC 1.3.1.38). Catalysed by mitochondrial enoyl-[acyl-carrier protein] reductase / trans-2-enoyl-CoA reductase: SPRG_15716.
13. Octanoyl-CoA + Acetyl-CoA => 3-Oxodecanoyl-CoA. Octanoyl-CoA + Acetyl-CoA <=> CoA + 3-Oxodecanoyl-CoA (R03778, EC 2.3.1.16). Catalysed by acetyl-CoA acyltransferase 2: SPRG_15243; acetyl-CoA acyltransferase: SPRG_07368.
14. 3-Oxodecanoyl-CoA <=> (S)-Hydroxydecanoyl-CoA. (S)-Hydroxydecanoyl-CoA + NAD+ <=> 3-Oxodecanoyl-CoA + NADH + H+ (R04743, EC 1.1.1.211, 1.1.1.35). Catalysed by 3-hydroxyacyl-CoA dehydrogenase: SPRG_01616; enoyl-CoA hydratase / long-chain 3-hydroxyacyl-CoA dehydrogenase: SPRG_06557.
15. (S)-Hydroxydecanoyl-CoA <=> trans-Dec-2-enoyl-CoA. (S)-Hydroxydecanoyl-CoA <=> trans-Dec-2-enoyl-CoA + H2O (R04744, EC 4.2.1.17). Catalysed by enoyl-CoA hydratase: SPRG_06729; enoyl-CoA hydratase / long-chain 3-hydroxyacyl-CoA dehydrogenase: SPRG_06557.
16. trans-Dec-2-enoyl-CoA => Decanoyl-CoA. Decanoyl-CoA + NADP+ <=> trans-Dec-2-enoyl-CoA + NADPH + H+ (R04753, EC 1.3.1.38). Catalysed by mitochondrial enoyl-[acyl-carrier protein] reductase / trans-2-enoyl-CoA reductase: SPRG_15716.
17. Decanoyl-CoA + Acetyl-CoA => 3-Oxododecanoyl-CoA. Decanoyl-CoA + Acetyl-CoA <=> CoA + 3-Oxododecanoyl-CoA (R04742, EC 2.3.1.16). Catalysed by acetyl-CoA acyltransferase 2: SPRG_15243; acetyl-CoA acyltransferase: SPRG_07368.
18. 3-Oxododecanoyl-CoA <=> (S)-3-Hydroxydodecanoyl-CoA. (S)-3-Hydroxydodecanoyl-CoA + NAD+ <=> 3-Oxododecanoyl-CoA + NADH + H+ (R04741, EC 1.1.1.211, 1.1.1.35). Catalysed by 3-hydroxyacyl-CoA dehydrogenase: SPRG_01616; enoyl-CoA hydratase / long-chain 3-hydroxyacyl-CoA dehydrogenase: SPRG_06557.
19. (S)-3-Hydroxydodecanoyl-CoA <=> 2-trans-Dodecenoyl-CoA. (S)-3-Hydroxydodecanoyl-CoA <=> 2-trans-Dodecenoyl-CoA + H2O (R04170, EC 4.2.1.17). Catalysed by enoyl-CoA hydratase: SPRG_06729; enoyl-CoA hydratase / long-chain 3-hydroxyacyl-CoA dehydrogenase: SPRG_06557.
20. 2-trans-Dodecenoyl-CoA => Lauroyl-CoA. Lauroyl-CoA + NADP+ <=> 2-trans-Dodecenoyl-CoA + NADPH + H+ (R03856, EC 1.3.1.38). Catalysed by mitochondrial enoyl-[acyl-carrier protein] reductase / trans-2-enoyl-CoA reductase: SPRG_15716.
21. Lauroyl-CoA + Acetyl-CoA => 3-Oxotetradecanoyl-CoA. Lauroyl-CoA + Acetyl-CoA <=> CoA + 3-Oxotetradecanoyl-CoA (R03858, EC 2.3.1.16). Catalysed by acetyl-CoA acyltransferase 2: SPRG_15243; acetyl-CoA acyltransferase: SPRG_07368.
22. 3-Oxotetradecanoyl-CoA <=> (S)-3-Hydroxytetradecanoyl-CoA. (S)-3-Hydroxytetradecanoyl-CoA + NAD+ <=> 3-Oxotetradecanoyl-CoA + NADH (R04739, EC 1.1.1.211, 1.1.1.35). Catalysed by 3-hydroxyacyl-CoA dehydrogenase: SPRG_01616; enoyl-CoA hydratase / long-chain 3-hydroxyacyl-CoA dehydrogenase: SPRG_06557.
23. (S)-3-Hydroxytetradecanoyl-CoA <=> trans-Tetradec-2-enoyl-CoA. (S)-3-Hydroxytetradecanoyl-CoA <=> trans-Tetradec-2-enoyl-CoA + H2O (R04740, EC 4.2.1.17). Catalysed by enoyl-CoA hydratase: SPRG_06729; enoyl-CoA hydratase / long-chain 3-hydroxyacyl-CoA dehydrogenase: SPRG_06557.
24. trans-Tetradec-2-enoyl-CoA => Tetradecanoyl-CoA. Tetradecanoyl-CoA + NADP+ <=> trans-Tetradec-2-enoyl-CoA + NADPH + H+ (R03989, EC 1.3.1.38). Catalysed by mitochondrial enoyl-[acyl-carrier protein] reductase / trans-2-enoyl-CoA reductase: SPRG_15716.
25. Tetradecanoyl-CoA + Acetyl-CoA => 3-Oxopalmitoyl-CoA. Tetradecanoyl-CoA + Acetyl-CoA <=> CoA + 3-Oxopalmitoyl-CoA (R03991, EC 2.3.1.16). Catalysed by acetyl-CoA acyltransferase 2: SPRG_15243; acetyl-CoA acyltransferase: SPRG_07368.
26. 3-Oxopalmitoyl-CoA <=> (S)-3-Hydroxyhexadecanoyl-CoA. (S)-3-Hydroxyhexadecanoyl-CoA + NAD+ <=> 3-Oxopalmitoyl-CoA + NADH + H+ (R04737, EC 1.1.1.211, 1.1.1.35). Catalysed by 3-hydroxyacyl-CoA dehydrogenase: SPRG_01616; enoyl-CoA hydratase / long-chain 3-hydroxyacyl-CoA dehydrogenase: SPRG_06557.
27. (S)-3-Hydroxyhexadecanoyl-CoA <=> trans-Hexadec-2-enoyl-CoA. (S)-3-Hydroxyhexadecanoyl-CoA <=> trans-Hexadec-2-enoyl-CoA + H2O (R04738, EC 4.2.1.17). Catalysed by enoyl-CoA hydratase: SPRG_06729; enoyl-CoA hydratase / long-chain 3-hydroxyacyl-CoA dehydrogenase: SPRG_06557.
28. trans-Hexadec-2-enoyl-CoA => Palmitoyl-CoA. Palmitoyl-CoA + NADP+ <=> trans-Hexadec-2-enoyl-CoA + NADPH + H+ (R01278, EC 1.3.1.38). Catalysed by mitochondrial enoyl-[acyl-carrier protein] reductase / trans-2-enoyl-CoA reductase: SPRG_15716.

Further reactions:
Palmitoyl-CoA => Hexadecanoic acid. Palmitoyl-CoA + H2O <=> CoA + Hexadecanoic acid (R01274, EC 3.1.2.22). Catalysed by palmitoyl-protein thioesterase: SPRG_00318, SPRG_00319.
Malonyl-CoA + Very-long-chain acyl-CoA => Very-long-chain 3-oxoacyl-CoA. Very-long-chain acyl-CoA + Malonyl-CoA <=> Very-long-chain 3-oxoacyl-CoA + CO2 + CoA (R10825, EC 2.3.1.199). Catalysed by elongation of very long chain fatty acids protein 6: SPRG_07927, SPRG_07928, SPRG_13938, SPRG_17697; elongation of very long chain fatty acids protein 4: SPRG_08322, SPRG_09463.
Very-long-chain 3-oxoacyl-CoA => Very-long-chain (3R)-3-hydroxyacyl-CoA. Very-long-chain (3R)-3-hydroxyacyl-CoA + NADP+ <=> Very-long-chain 3-oxoacyl-CoA + NADPH + H+ (R10826, EC 1.1.1.330). Catalysed by 17beta-estradiol 17-dehydrogenase / very-long-chain 3-oxoacyl-CoA reductase: SPRG_04210.
Very-long-chain (3R)-3-hydroxyacyl-CoA => Very-long-chain trans-2,3-dehydroacyl-CoA. Very-long-chain (3R)-3-hydroxyacyl-CoA <=> Very-long-chain trans-2,3-dehydroacyl-CoA + H2O (R10827, EC 4.2.1.134). Catalysed by very-long-chain (3R)-3-hydroxyacyl-CoA dehydratase: SPRG_10884.
Very-long-chain trans-2,3-dehydroacyl-CoA => Long-chain acyl-CoA. Very-long-chain acyl-CoA + NADP+ <=> Very-long-chain trans-2,3-dehydroacyl-CoA + NADPH + H+ (R10828, EC 1.3.1.93). Catalysed by very-long-chain enoyl-CoA reductase: SPRG_07122.
Long-chain acyl-CoA => Long-chain fatty acid. Long-chain acyl-CoA + H2O <=> Long-chain fatty acid + CoA (R09450, EC 3.1.2.2). Catalysed by acyl-coenzyme A thioesterase THEM4: SPRG_04086.

Modules complete in this genome:
Fatty acid elongation in endoplasmic reticulum (M00415)
Fatty acid elongation in mitochondria (M00085)
